Tetrahydrofolate interconversion in Lysinibacillus sphaericus

Class: One-carbon metabolism. Proteins placed by automatic annotation (unreviewed entries).

Member: glycine hydroxymethyltransferase (EC 2.1.2.1). Genes: glyA (FC756_16750, A0A4U2YUT8)
  (6R)-5,10-methylene-5,6,7,8-tetrahydrofolate + glycine + H2O = (6S)-5,6,7,8-tetrahydrofolate + L-serine [RHEA:15481]
Member: formate--tetrahydrofolate ligase (EC 6.3.4.3). Genes: fhs (FC756_06590, A0A4U2Z913)
  (6S)-5,6,7,8-tetrahydrofolate + formate + ATP = (6R)-10-formyltetrahydrofolate + ADP + phosphate [RHEA:20221]
Member: methenyltetrahydrofolate cyclohydrolase (EC 3.5.4.9); methylenetetrahydrofolate dehydrogenase (NADP(+)) (EC 1.5.1.5). Genes: folD (FC756_13535, A0A4U2YZ70)
  (6R)-5,10-methenyltetrahydrofolate + H2O = (6R)-10-formyltetrahydrofolate + H(+) [RHEA:23700]
  (6R)-5,10-methylene-5,6,7,8-tetrahydrofolate + NADP(+) = (6R)-5,10-methenyltetrahydrofolate + NADPH [RHEA:22812]
Other members. Genes: FC756_10850 (A0A4V5TN01)
